A KEGG organism pathway
Organism: Rosistilla oblonga (Prokaryotes > Bacteria > Planctomycetota > Rosistilla)
Genes are placed on KEGG's reference pathway by orthology. The organism may not use every step.

[Reactions]
* Phenylacetic acid => Phenylacetyl-CoA. ATP + Phenylacetic acid + CoA <=> AMP + Diphosphate + Phenylacetyl-CoA (R02539, EC 6.2.1.30). Catalysed by phenylacetate-CoA ligase: CA51_50560.
* Phenylpyruvate <=> L-Phenylalanine. L-Phenylalanine + 2-Oxoglutarate <=> Phenylpyruvate + L-Glutamate (R00694, EC 2.6.1.1, 2.6.1.9). Catalysed by aspartate aminotransferase: aspC (CA51_49190); histidinol-phosphate aminotransferase: hisC (CA51_03940).
* D-Phenylalanine => Phenylpyruvate. D-Phenylalanine + H2O + Quinone <=> Phenylpyruvate + Ammonia + Hydroquinone (R01374, EC 1.4.5.1). Catalysed by D-amino-acid dehydrogenase: dadA (CA51_28670).
* L-Phenylalanine => 2-Phenylacetamide. L-Phenylalanine + Oxygen <=> 2-Phenylacetamide + CO2 (R00698, EC 1.11.1.21). Catalysed by catalase-peroxidase: katG (CA51_27950).

The pathway described above: Phenylalanine metabolism - Rosistilla oblonga
KEGG pathway rol00360
Class: Metabolism > Amino acid metabolism
